Organism: Pseudobacteroides cellulosolvens ATCC 35603 = DSM 2933. Proteins placed by automatic annotation (unreviewed entries).

Member: acyl phosphate:glycerol-3-phosphate acyltransferase (EC 2.3.1.275). Genes: plsY (Bccel_1313, A0A0L6JJJ3)
  an acyl phosphate + sn-glycerol 3-phosphate = a 1-acyl-sn-glycero-3-phosphate + phosphate [RHEA:34075]
Member: phosphate acyltransferase (EC 2.3.1.274). Genes: plsX (Bccel_1302, A0A0L6JJW5)
  a fatty acyl-[ACP] + phosphate = an acyl phosphate + holo-[ACP] [RHEA:42292]

Pathway: phospholipid metabolism (lipid metabolism) in Pseudobacteroides cellulosolvens ATCC 35603 = DSM 2933.
